# ABAT
Organism: Homo sapiens
Evidence: text mining, prediction, high-throughput screens or automatic expansion of pathway diagrams; not curated as such by hand
Identifier: P80404
Protein name: 4-aminobutyrate aminotransferase, mitochondrial

Text-mined or predicted regulation:
- Transcription factors without a cited paper, each regulates transcription of ABAT: CBX2, HHEX, TGIF2 [ReMap, DoRothEA confidence D]; CEBPA, CTCF, E2F1, EGR1, ESR1, ETS1, FOS, FOXA1, GATA3, PRDM14, STAT1, TFAP2C [PAZAR, DoRothEA confidence D]; HNF4A [ENCODE-proximal, HOCOMOCO, JASPAR, PAZAR, DoRothEA confidence C]; HNF4G [HOCOMOCO, JASPAR, ReMap, DoRothEA confidence C]; RFX5 [JASPAR, ReMap, DoRothEA confidence C]